TCA cycle in Frigoriglobus tundricola PL17

Genome GCF_013128195.2 (Planctomycetota); 11 of 16 orthologous groups present.

- GltA, Citrate synthase (COG0372; EC 2.3.3.16): FTUN_RS02205 (WP_171469285.1, 385 aa), FTUN_RS31935 (WP_171474460.1, 382 aa)
- AcnA, Aconitase A (COG1048; EC 4.2.1.3): FTUN_RS12360 (WP_171471060.1, 926 aa)
- Icd, Isocitrate dehydrogenase (COG0538; EC 1.1.1.42): FTUN_RS20180 (WP_171472432.1, 404 aa)
- LeuB, Isocitrate dehydrogenase (COG0473; EC 1.1.1.42): FTUN_RS16625 (WP_171471800.1, 354 aa), FTUN_RS33840 (WP_171474787.1, 340 aa), FTUN_RS33870 (WP_171474793.1, 338 aa)
- SucD, Succinyl-CoA synthetase, alpha subunit (COG0074; EC 6.2.1.5): FTUN_RS23905 (WP_171473068.1, 304 aa)
- SucC, Succinyl-CoA synthetase, beta subunit (COG0045; EC 6.2.1.5): FTUN_RS23890 (WP_171473065.1, 403 aa)
- SdhA, Succinate dehydrogenase, flavoprotein subunit (COG1053; EC 1.3.5.1): FTUN_RS19085 (WP_171472233.1, 638 aa)
- SdhB/FrdB, Succinate dehydrogenase, Fe-S protein subunit (COG0479; EC 1.3.5.1): FTUN_RS23845 (WP_171473058.1, 250 aa)
- FumC, Fumarase hydratase, class II (COG0114; EC 4.2.1.2): FTUN_RS19630 (WP_171472333.1, 512 aa)
- Mdh, Malate dehydrogenase (COG0039; EC 1.1.1.37): FTUN_RS10515 (WP_171470750.1, 329 aa)
- AllD, Malate dehydrogenase (COG2055; EC 1.1.1.37): FTUN_RS33405 (WP_171474716.1, 350 aa), FTUN_RS34975 (WP_171474982.1, 357 aa)
Not found in this genome: AcnB (COG1049), IcdM (COG2838), SucA (COG0567), TtdA (COG1951), FumA (COG1838)
